KDO(2)-lipid A biosynthesis in Martinezella leucaenae

Class: Glycolipid biosynthesis. Proteins placed by automatic annotation (unreviewed entries).

Other members. Genes: GGE60_003828 (A0A7W7EL83), acpP (GGE60_004349, A0A7W7ENE9)
